Organism: Medicago truncatula
Source: MtruncatulaCyc table of 20230103 (computationally predicted pathway/genome database)

Steps:
1. H+ + methylglyoxal + NADPH => hydroxyacetone + NADP+ (EC 1.1.1.21)
   enzyme: methylglyoxal reductase, encoded by MtrunA17_Chr0c30g0494101, MtrunA17_Chr1g0182511, MtrunA17_Chr1g0191751, MtrunA17_Chr4g0009531, MtrunA17_Chr4g0009581, MtrunA17_Chr4g0009611, MtrunA17_Chr4g0009621, MtrunA17_Chr4g0018921, MtrunA17_Chr4g0074511, MtrunA17_Chr5g0405601, MtrunA17_Chr7g0239701, MtrunA17_Chr7g0259521, MtrunA17_Chr7g0259531, MtrunA17_Chr7g0272961, MtrunA17_Chr8g0368921, MtrunA17_Chr8g0368931
2. hydroxyacetone + NADH + H+ <=> (S)-propane-1,2-diol + NAD+
   no enzyme is linked to this step in the database

Genes (16): MtrunA17_Chr0c30g0494101, MtrunA17_Chr1g0182511, MtrunA17_Chr1g0191751, MtrunA17_Chr4g0009531, MtrunA17_Chr4g0009581, MtrunA17_Chr4g0009611, MtrunA17_Chr4g0009621, MtrunA17_Chr4g0018921, MtrunA17_Chr4g0074511, MtrunA17_Chr5g0405601, MtrunA17_Chr7g0239701, MtrunA17_Chr7g0259521, MtrunA17_Chr7g0259531, MtrunA17_Chr7g0272961, MtrunA17_Chr8g0368921, MtrunA17_Chr8g0368931

Pathway name: methylglyoxal degradation III

Identifier: PWY-5453
Pathway class: Methylglyoxal Detoxification
Linked pathways: methylglyoxal -> L-threonine degradation III (to methylglyoxal)
Evidence in the reference record: experimental

Summary (from the reference record of this pathway):
General Background

Methylglyoxal is produced in small amounts during glycolysis (via glycerone phosphate), fatty acid metabolism (via acetone), and protein metabolism (via aminoacetone). Methylglyoxal is highly toxic, most likely as a result of its interaction with protein side chains (see [PMID 10597025] for a review). There are several pathways for the detoxification of methylglyoxal, based on different enzymes that are able to convert methylglyoxal to less toxic compounds. These enzymes include glyoxalase enzymes, methylglyoxal reductases, aldose reductases, aldehyde reductases and methylglyoxal dehydrogenases.

About This Pathway

There are several pathways for the removal of methylglyoxal. In this pathway, methylglyoxal is reduced to acetol by the action of various enymes possessing L-glyceraldehyde 3-phosphate reductase activity. Most of the enzymes that have been characterized with this activity belong to the family of NADPH-dependent aldo-keto reductases (AKRs). For example, the human aldose reductase (EC 1.1.1.21) and aldehyde reductase (EC 1.1.1.2) are both capable of reducing methylglyoxal to acetol [PMID 1537826]. Other mammalian AKRs that were shown to catalyze this reaction include AKR1, AKR1A, AKR1B1, AKR7, AKR7A2 and AKR7A5 [PMID 16919, 10510318, 12123834, 12604212].

Several Escherichia coli K-12 enzymes homologous to the mammalian AKRs have also been shown to catalyze the same reaction [PMID 9095467]. Overexpression of the aldo-keto reductase AKR14A1, encoded by the yghZ gene, leads to increased resistance to methylglyoxal [PMID 12583903]. In addition, three other genes ( yeaE, dkgA, and dkgB) were shown to encode proteins with similar activities [PMID 16077126]. All four proteins were purified, and shown to catalyze the reaction in vitro, in the presence of NADPH. A similar enzyme has been identified in cyanobacteria [PMID 16804176].

A variation has been found in the Saccharomycete fungus Cyberlindnera mrakii, in which an NADH-dependent methylglyoxal reductase has been documented [Inoue92].

Prolonged incubations of Escherichia coli cell-free extracts with methylglyoxal resulted in conversion of acetol to (S)-propane-1,2-diol [PMID 16077126]. The enzyme proposed to catalyze this reaction is L-1,2-propanediol dehydrogenase / glycerol dehydrogenase [PMID 6183251, 3920199]. A similar conversion has been observed in other microorganisms, such as Thermoanaerobacterium thermosaccharolyticum [Cameron86]. In bacteria (S)-propane-1,2-diol is a dead-end metabolite and exits the cell rapidly [PMID 2644239].

The same reaction has also been observed in mammalian systems, where it is catalyzed by aldose reductase [PMID 1537826]. In mammals (S)-propane-1,2-diol is metabolized in the liver to L-lactate [PMID 1537826].
